A KEGG organism pathway
Organism: Leisingera caerulea (Prokaryotes > Bacteria > Alphaproteobacteria > Leisingera)
Projected from a reference pathway through KEGG orthologs, so not all of it need apply to this organism.

## Reactions
- L-Glutamate => L-Glutamyl 5-phosphate. ATP + L-Glutamate <=> ADP + L-Glutamyl 5-phosphate (R00239, EC 2.7.2.11). Catalysed by glutamate 5-kinase: proB (K3721_08325).
- L-Glutamyl 5-phosphate => L-Glutamate 5-semialdehyde. L-Glutamate 5-semialdehyde + Orthophosphate + NADP+ <=> L-Glutamyl 5-phosphate + NADPH + H+ (R03313, EC 1.2.1.41). Catalysed by glutamate-5-semialdehyde dehydrogenase: K3721_08320.

The pathway described above: Carbapenem biosynthesis - Leisingera caerulea
KEGG pathway lcae00332
Class: Metabolism > Biosynthesis of other secondary metabolites
